N(7)-methylguanine-tRNA biosynthesis in [Clostridium] symbiosum WAL-14163

Class: tRNA modification. Proteins placed by automatic annotation (unreviewed entries).

Member: tRNA (guanine(46)-N(7))-methyltransferase (EC 2.1.1.33). Genes: trmB (HMPREF9474_03911, E7GSL6)
  guanosine(46) in tRNA + S-adenosyl-L-methionine = N(7)-methylguanosine(46) in tRNA + S-adenosyl-L-homocysteine [RHEA:42708]
